Organism: Solanum lycopersicum
Source: MapMan bin assignment (MapMan store resource 539)

Genes assigned to this bin (3):
- LOC101248505 (trifunctional UDP-glucose 4,6-dehydratase/UDP-4-keto-6-deoxy-D-glucose 3,5-epimerase/UDP-4-keto-L-rhamnose-reductase RHM1)
- LOC101249663 (trifunctional UDP-glucose 4,6-dehydratase/UDP-4-keto-6-deoxy-D-glucose 3,5-epimerase/UDP-4-keto-L-rhamnose-reductase RHM1)
- LOC101257808 (trifunctional UDP-glucose 4,6-dehydratase/UDP-4-keto-6-deoxy-D-glucose 3,5-epimerase/UDP-4-keto-L-rhamnose-reductase RHM3)

MapMan bin: Carbohydrate metabolism > nucleotide sugar biosynthesis > nucleotide rhamnose biosynthesis > UDP-L-rhamnose synthase (RHM)
Identifier: 3.13.6.1
Parent bin: Carbohydrate metabolism > nucleotide sugar biosynthesis > nucleotide rhamnose biosynthesis
